Organism: Paenibacillus albus. Proteins placed by automatic annotation (unreviewed entries).

Member: tRNA (guanine(46)-N(7))-methyltransferase (EC 2.1.1.33). Genes: trmB (EJC50_27115, A0A3S9AB39)
  guanosine(46) in tRNA + S-adenosyl-L-methionine = N(7)-methylguanosine(46) in tRNA + S-adenosyl-L-homocysteine [RHEA:42708]

Pathway: N(7)-methylguanine-tRNA biosynthesis (trna modification) in Paenibacillus albus.
